Organism: Rattus norvegicus (translated from human by orthology)
Evidence: text mining, prediction, high-throughput screens or automatic expansion of pathway diagrams; not curated as such by hand

Text-mined or predicted regulation:
- Transcription factors without a cited paper, each regulates transcription of [this gene product]: Gata3 [PAZAR, DoRothEA confidence D]

Target: A0A8I6A9R5
Identifier: A0A8I6A9R5